Akkermansia muciniphila Akk0096

Carbohydrate-active enzymes of this genome, by CAZy family (locus or protein name [GenBank protein]).
Taxonomy ID: 239935
Lineage: cellular organisms; Bacteria; Pseudomonadati; PVC group; Verrucomicrobiota; Verrucomicrobiia; Verrucomicrobiales; Akkermansiaceae; Akkermansia
Glycoside Hydrolases (GH) in 64 proteins; GlycosylTransferases (GT) in 52 proteins; Polysaccharide Lyases (PL) in 1 proteins; Carbohydrate Esterases (CE) in 4 proteins; Carbohydrate-Binding Modules (CBM) in 6 proteins

GH2 (6): J5W55_08630 [QWO83144.1]; J5W55_02745 [QWO84188.1]; J5W55_01545 [QWO83954.1]; J5W55_08625 [QWO83143.1]; J5W55_08620 [QWO83142.1]; J5W55_04190 [QWO84456.1]
GH3 (1): J5W55_11070 (NagZ) [QWO83599.1]
GH13 (3): J5W55_09560 [QWO83316.1]; J5W55_09090 [QWO83228.1]; J5W55_08510 (fragment) [QWO83123.1]
GH16 (3): J5W55_11065 [QWO83598.1]; J5W55_04880 (fragment) [QWO84587.1]; J5W55_03895 [QWO84402.1]
GH18 (1): J5W55_11375 [QWO83659.1]
GH20 (11): J5W55_08640 [QWO83146.1]; J5W55_09575 [QWO83319.1]; J5W55_11210 [QWO83627.1]; J5W55_05480 [QWO84701.1]; J5W55_10610 [QWO83513.1]; J5W55_01890 [QWO84021.1]; J5W55_11270 [QWO83639.1]; J5W55_10130 [QWO83424.1]; J5W55_10605 [QWO83512.1]; J5W55_03930 [QWO84409.1]; J5W55_02035 [QWO84049.1]
GH27 (1): J5W55_06300 [QWO82713.1]
GH29 (3): J5W55_00785 [QWO83817.1]; J5W55_00045 [QWO83685.1]; J5W55_04045 [QWO84432.1]
GH29+CBM32 (1): J5W55_02010 [QWO84045.1]
GH31 (2): J5W55_09875 [QWO83377.1]; J5W55_05360 [QWO84678.1]
GH33 (2): J5W55_09680 [QWO83340.1]; J5W55_03180 [QWO84270.1]
GH35 (1): J5W55_04660 [QWO84546.1]
GH35+CBM32 (1): J5W55_08730 [QWO83162.1]
GH36 (4): J5W55_03995 (fragment) [QWO84422.1]; J5W55_02625 [QWO84164.1]; J5W55_01125 [QWO83883.1]; J5W55_04000 (fragment) [QWO84423.1]
GH43 (2): J5W55_05015 [QWO84612.1]; J5W55_05010 [QWO84611.1]
GH57 (1): J5W55_09865 [QWO83375.1]
GH63 (1): J5W55_06700 [QWO82783.1]
GH73 (1): J5W55_09315 [QWO83270.1]
GH77 (1): J5W55_08425 [QWO83106.1]
GH84 (2): J5W55_02100 [QWO84062.1]; J5W55_00290 [QWO83727.1]
GH89 (2): J5W55_00330 [QWO83735.1]; J5W55_06490 [QWO82745.1]
GH95 (2): J5W55_00990 [QWO83856.1]; J5W55_05930 [QWO82643.1]
GH97 (1): J5W55_07305 [QWO82897.1]
GH105 (1): J5W55_03955 [QWO84414.1]
GH109 (2): J5W55_03670 [QWO84361.1]; J5W55_00075 [QWO83691.1]
GH110 (1): J5W55_07535 [QWO82936.1]
GH177 (1): J5W55_06445 [QWO82741.1]
GH181 (1): J5W55_07930 [QWO83013.1]
GHnc (3): J5W55_00710 [QWO84785.1]; J5W55_04545 [QWO84804.1]; J5W55_09450 [QWO84840.1]
GT2 (16): J5W55_08235 [QWO83070.1]; J5W55_04740 [QWO84561.1]; J5W55_10990 [QWO83583.1]; J5W55_10985 [QWO83582.1]; J5W55_09165 [QWO83243.1]; J5W55_03540 [QWO84335.1]; J5W55_04725 [QWO84558.1]; J5W55_03240 [QWO84280.1]; J5W55_03565 [QWO84340.1]; J5W55_02535 [QWO84147.1]; J5W55_10995 [QWO83584.1]; J5W55_10925 [QWO83570.1]; J5W55_08230 [QWO83069.1]; J5W55_05675 [QWO84737.1]; J5W55_03555 [QWO84338.1]; J5W55_03245 [QWO84281.1]
GT4 (11): J5W55_07220 [QWO82882.1]; J5W55_10960 [QWO83577.1]; J5W55_10970 [QWO83579.1]; J5W55_10940 [QWO83573.1]; J5W55_05710 [QWO84744.1]; J5W55_04715 [QWO84556.1]; J5W55_02250 [QWO84091.1]; J5W55_10935 [QWO83572.1]; J5W55_10965 [QWO83578.1]; J5W55_10930 [QWO83571.1]; J5W55_09870 [QWO83376.1]
GT8 (3): J5W55_03250 [QWO84282.1]; J5W55_03575 [QWO84342.1]; J5W55_04745 [QWO84562.1]
GT9 (1): J5W55_04735 [QWO84560.1]
GT10 (1): J5W55_04710 [QWO84555.1]
GT11 (2): J5W55_06035 [QWO82663.1]; J5W55_03560 [QWO84339.1]
GT19 (1): J5W55_10780 (LpxB) [QWO83545.1]
GT26 (1): J5W55_03875 [QWO84398.1]
GT28 (2): J5W55_05200 (MurG) [QWO84649.1]; J5W55_03400 [QWO84309.1]
GT30 (1): J5W55_02410 [QWO84123.1]
GT32 (1): J5W55_06040 [QWO82664.1]
GT35 (1): J5W55_01235 (GlgP) [QWO83900.1]
GT51 (3): J5W55_00945 [QWO83847.1]; J5W55_06600 [QWO82765.1]; J5W55_11140 [QWO83613.1]
GT119 (1): J5W55_05205 [QWO84650.1]
GTnc (7): J5W55_10955 [QWO83576.1]; J5W55_03270 [QWO84286.1]; J5W55_04845 [QWO84580.1]; J5W55_05705 [QWO84743.1]; J5W55_04700 [QWO84553.1]; J5W55_06030 [QWO82662.1]; J5W55_03265 [QWO84285.1]
PL38 (1): J5W55_04620 (fragment) [QWO84539.1]
CE4 (1): J5W55_07720 [QWO82973.1]
CE9 (1): J5W55_03525 (NagA) [QWO84332.1]
CE11 (1): J5W55_10100 [QWO83418.1]
CE20 (1): J5W55_02310 [QWO84103.1]
CBM32+GH123 (1): J5W55_04295 [QWO84477.1]
CBM50 (1): J5W55_04205 [QWO84459.1]
CBM51+GH110 (1): J5W55_02440 [QWO84129.1]
CBMnc (1): J5W55_07405 [QWO82914.1]